Pentose phosphate pathway in Nocardiopsis alborubida

Class: Carbohydrate degradation. Proteins placed by automatic annotation (unreviewed entries).

Sub-pathway: D-glyceraldehyde 3-phosphate and beta-D-fructose 6-phosphate from D-ribose 5-phosphate and D-xylulose 5-phosphate (non-oxidative stage)
Step 2 of 3: transaldolase (EC 2.2.1.2). Genes: tal (HGB44_03790, A0A7X6M9D6)
  D-sedoheptulose 7-phosphate + D-glyceraldehyde 3-phosphate = D-erythrose 4-phosphate + beta-D-fructose 6-phosphate [RHEA:17053]

Sub-pathway: D-ribulose 5-phosphate from D-glucose 6-phosphate (oxidative stage)
Step 1 of 3: glucose-6-phosphate dehydrogenase (NADP(+)) (EC 1.1.1.49); glucose-6-phosphate dehydrogenase [NAD(P)(+)] (EC 1.1.1.363). Genes: zwf (HGB44_06260, A0A7X6MAL7), zwf (HGB44_26530, A0A7X6RSZ4)
  D-glucose 6-phosphate + NADP(+) = 6-phospho-D-glucono-1,5-lactone + NADPH + H(+) [RHEA:15841]
Step 2 of 3: 6-phosphogluconolactonase (EC 3.1.1.31). Genes: pgl (HGB44_26520, A0A7X6MH26)
  6-phospho-D-glucono-1,5-lactone + H2O = 6-phospho-D-gluconate + H(+) [RHEA:12556]
